1,6-anhydro-N-acetylmuramate degradation in Hymenobacter gummosus

Class: Amino-sugar metabolism. Proteins placed by automatic annotation (unreviewed entries).

Member: anhydro-N-acetylmuramic acid kinase (EC 2.7.1.170). Genes: anmK (EJV47_00085, A0A431U8N4)
  1,6-anhydro-N-acetyl-beta-muramate + ATP + H2O = N-acetyl-D-muramate 6-phosphate + ADP + H(+) [RHEA:24952]
